Vitamin B12 metabolism in Aeromonas bestiarum
Subsystem of Aeromonas_bestiarum_S14_bc14_testmultiplegenomes (TheMEMOLab/SalmonMicrobialGenomeAtlas_SMGA), a genome-scale metabolic model of Aeromonas bestiarum. It holds 13 reactions and 7 genes.

reaction | equation | compartment | EC | gene rule | PMID
CBIAT: Cobinamide adenyltransferase | ATP + Cobinamide + proton ⇌ Adenosyl cobinamide + triphosphate(5-) | cytosol | 2.5.1.17 | Aeromonas_bestiarum_S14_bc14__testmultiplegenomes.RAST.CDS.405 or Aeromonas_bestiarum_S14_bc14__testmultiplegenomes.RAST.CDS.2506 | -
ADOCBIK: Adenosyl cobinamide kinase | Adenosyl cobinamide + ATP → Adenosyl cobinamide phosphate + ADP + proton | cytosol | 2.7.1.156 | - | -
ACBIPGT: Adenosyl cobinamide phosphate guanyltransferase | Adenosyl cobinamide phosphate + GTP + proton → Adenosine-GDP-cobinamide + Diphosphate | cytosol | 2.7.7.62 | - | -
ADOCBLS: Adenosylcobalamin 5-phosphate synthase | Adenosine-GDP-cobinamide + N1-(alpha-D-ribosyl)-5,6-dimethylbenzimidazole → Adenosylcobalamin + GMP + proton | cytosol | 2.7.8.26 | - | -
CBLAT: cob(I)alamin adenosyltransferase | ATP + Cob(I)alamin + proton ⇌ Adenosylcobalamin + triphosphate(5-) | cytosol | 2.5.1.17 | Aeromonas_bestiarum_S14_bc14__testmultiplegenomes.RAST.CDS.405 or Aeromonas_bestiarum_S14_bc14__testmultiplegenomes.RAST.CDS.2506 | -
CPPPGO2: Oxygen Independent coproporphyrinogen-III oxidase | 2 S-Adenosyl-L-methionine + Coproporphyrinogen III → 2 Carbon dioxide + 2 5-Deoxyadenosine + 2 L-methionine + Protoporphyrinogen IX | cytosol | 1.3.98.3, 1.3.99.22 | Aeromonas_bestiarum_S14_bc14__testmultiplegenomes.RAST.CDS.766 | -
PPPGO3: protoporphyrinogen oxidase (anaerobic) | 3 Fumarate + Protoporphyrinogen IX → Protoporphyrin + 3 Succinate | cytosol | 1.3.3.4 | Aeromonas_bestiarum_S14_bc14__testmultiplegenomes.RAST.CDS.462 | -
CYRDAAT: cob(I)yrinic acid a,c-diamide adenosyltransferase | ATP + Cob(I)yrinate a,c diamide + proton → Adenosyl cobyrinate diamide + triphosphate(5-) | cytosol | 2.5.1.17 | Aeromonas_bestiarum_S14_bc14__testmultiplegenomes.RAST.CDS.405 or Aeromonas_bestiarum_S14_bc14__testmultiplegenomes.RAST.CDS.2506 | -
RZ5PP: alpha-ribazole 5-phosphate phosphatase | N1-(5-Phospho-alpha-D-ribosyl)-5,6-dimethylbenzimidazole + Water → hydrogenphosphate + N1-(alpha-D-ribosyl)-5,6-dimethylbenzimidazole | cytosol | 3.1.3.73 | - | -
UPP3MT3: S adenosyl L methionine uroporphyrinogen III C methyltransferase | S-Adenosyl-L-methionine + Uroporphyrinogen III ⇌ S-Adenosyl-L-homocysteine + proton + Precorrin 1 | cytosol | - | Aeromonas_bestiarum_S14_bc14__testmultiplegenomes.RAST.CDS.4144 or Aeromonas_bestiarum_S14_bc14__testmultiplegenomes.RAST.CDS.4324 or Aeromonas_bestiarum_S14_bc14__testmultiplegenomes.RAST.CDS.375 | -
P1CM: S adenosyl L methionine precorrin 1 C methyltransferase | S-Adenosyl-L-methionine + Precorrin 1 ⇌ S-Adenosyl-L-homocysteine + dihydrosirohydrochlorin | cytosol | - | Aeromonas_bestiarum_S14_bc14__testmultiplegenomes.RAST.CDS.4144 or Aeromonas_bestiarum_S14_bc14__testmultiplegenomes.RAST.CDS.375 or Aeromonas_bestiarum_S14_bc14__testmultiplegenomes.RAST.CDS.4324 | -
SHCHD2: sirohydrochlorin dehydrogenase (NAD) | dihydrosirohydrochlorin + Nicotinamide adenine dinucleotide → proton + Nicotinamide adenine dinucleotide - reduced + sirohydrochlorin | cytosol | 1.3.1.76 | Aeromonas_bestiarum_S14_bc14__testmultiplegenomes.RAST.CDS.375 or Aeromonas_bestiarum_S14_bc14__testmultiplegenomes.RAST.CDS.4324 | -
SHCHF: sirohydrochlorin ferrochelatase | Fe2+ + sirohydrochlorin → 3 proton + Siroheme | cytosol | 4.99.1.4 | Aeromonas_bestiarum_S14_bc14__testmultiplegenomes.RAST.CDS.4324 or Aeromonas_bestiarum_S14_bc14__testmultiplegenomes.RAST.CDS.375 | -

Genes: Aeromonas_bestiarum_S14_bc14__testmultiplegenomes.RAST.CDS.405, Aeromonas_bestiarum_S14_bc14__testmultiplegenomes.RAST.CDS.2506, Aeromonas_bestiarum_S14_bc14__testmultiplegenomes.RAST.CDS.766, Aeromonas_bestiarum_S14_bc14__testmultiplegenomes.RAST.CDS.4144, Aeromonas_bestiarum_S14_bc14__testmultiplegenomes.RAST.CDS.375, Aeromonas_bestiarum_S14_bc14__testmultiplegenomes.RAST.CDS.4324, Aeromonas_bestiarum_S14_bc14__testmultiplegenomes.RAST.CDS.462